Lipoprotein biosynthesis (signal peptide cleavage) in Rhodovulum strictum

Class: Protein modification. Proteins placed by automatic annotation (unreviewed entries).

Other members. Genes: lspA (GH815_11525, A0A844BB10)
